Propanoyl-CoA degradation in Mytilus galloprovincialis

Class: Metabolic intermediate metabolism. Proteins placed by automatic annotation (unreviewed entries).

Sub-pathway: succinyl-CoA from propanoyl-CoA
Step 1 of 3: propionyl-CoA carboxylase (EC 6.4.1.3). Genes: MGAL_10B082109 (A0A8B6C0S4)
  propanoyl-CoA + hydrogencarbonate + ATP = (S)-methylmalonyl-CoA + ADP + phosphate + H(+) [RHEA:23720]
Step 1 of 3: propionyl-CoA carboxylase (EC 6.4.1.3). Genes: MGAL_10B025747 (A0A8B6EHM7)
  propanoyl-CoA + hydrogencarbonate + ATP = (S)-methylmalonyl-CoA + ADP + phosphate + H(+) [RHEA:23720]
  butanoyl-CoA + hydrogencarbonate + ATP = (2S)-ethylmalonyl-CoA + ADP + phosphate + H(+) [RHEA:59520]
